Pathway: Flagellar assembly - Mycolicibacterium litorale
KEGG pathway mll02040
Organism: Mycolicibacterium litorale (Prokaryotes > Bacteria > Actinomycetota > Mycolicibacterium)
The steps and any description are KEGG's general ones. This genome's genes are matched to them by orthology.
Only part of this genome's gene assignments is listed here.
Class: Cellular Processes > Cell motility

Genes
- B1R94_26785: ABC transporter substrate-binding protein [K02424]
